One subsystem of EMBL GEMs Sporosarcina psychrophila DSM 6497, a genome-scale metabolic model of Sporosarcina psychrophila DSM 6497: 3 reactions and 7 genes.
The model file names no subsystems; reactions are grouped by the subsystem or pathway that their identifiers have in BiGG, VMH, KEGG or MetaCyc, so a group may be only a fragment of its pathway.

1. Betaine-aldehyde dehydrogenase, EC 1.2.1.8
   Betaine aldehyde + H2O + NAD+ => Glycine betaine + 2 H+ + NADH  (cytosol)
   Genes: WP_067210622.1

2. Glycine-cleavage complex, EC 1.4.4.2
   Glycine + H+ + Lipoylprotein => CO2 + S Aminomethyldihydrolipoylprotein  (cytosol)
   Genes: WP_067209940.1 and WP_067209944.1

3. 2-Oxobutanoate dehydrogenase, cytosolic
   2-Oxobutanoate + CoA + NAD+ => CO2 + NADH + Propanoyl-CoA  (cytosol)
   Genes: WP_067204416.1 and WP_067210590.1 and WP_067210593.1 and WP_067210595.1

Subsystem: Glycine, serine and threonine metabolism